Nitrogen metabolism in Opitutus terrae PB90 1
Subsystem of EMBL GEMs Opitutus terrae PB90 1, a genome-scale metabolic model of Opitutus terrae PB90 1. It holds 6 reactions and 4 genes.
The model file names no subsystems; reactions are grouped by the subsystem or pathway that their identifiers have in BiGG, VMH, KEGG or MetaCyc, so a group may be only a fragment of its pathway.

- Agmatine + H2O → H+ + Ammonium + N-Carbamoylputrescine in the cytosol. Agmatine deaminase (EC 3.5.3.12), encoded by WP_012375674.1.
- 2 H+ + 2 H2O + N-Carbamoylputrescine → Bicarbonate + Ammonium + Putrescine in the cytosol. N-carbamoylputrescine amidohydrolase, encoded by WP_012375673.1.
- CO2 + 5,10-Methylenetetrahydrofolate + Nicotinamide adenine dinucleotide - reduced + Ammonium → Glycine + Nicotinamide adenine dinucleotide + 5,6,7,8-Tetrahydrofolate in the cytosol. GLYCL 2 (EC 2.1.2.10), encoded by WP_012376170.1.
- 4 H+ [cytosol] + Nitrate [cytosol] + 2 Ferrocytochrome C [cytosol] → H2O [cytosol] + Nitrite [cytosol] + 2 H+ [periplasm] + 2 Ferricytochrome c [cytosol]. Nitrate reductase (Cytochrome c) periplasmic, no gene assigned.
- 8 H+ + Nitrite + 6 Reduced ferredoxin → 2 H2O + Ammonium + 6 Oxidized ferredoxin in the cytosol. Ferredoxin-Nitrite Reductase (EC 1.7.7.1), encoded by WP_012374558.1.
- 3 Menaquinol 8 [cytosol] + 2 H+ [periplasm] + Nitrite [periplasm] → 3 Menaquinone 8 [cytosol] + 2 H2O [periplasm] + Ammonium [periplasm]. Nitrite Reductase (Menaquinole-8, periplasm), no gene assigned.

Genes: WP_012375674.1, WP_012375673.1, WP_012376170.1, WP_012374558.1